A KEGG organism pathway
Organism: Thermococcus chitonophagus (Prokaryotes > Archaea > Methanobacteriota > Thermococcus)
Genes are placed on KEGG's reference pathway by orthology. The organism may not use every step.

Reaction sequence 1 (genes listed for only part of it)
1) Glycine + NAD+ => ADP-5-ethyl-4-methylthiazole-2-carboxylate. NAD+ + Glycine + Hydrogen sulfide <=> Nicotinamide + ADP-5-ethyl-4-methylthiazole-2-carboxylate + 3 H2O (R12026, EC 2.4.2.59). Catalysed by sulfide-dependent adenosine diphosphate thiazole synthase: CHITON_1554.
2) ADP-5-ethyl-4-methylthiazole-2-carboxylate => 2-(2-Carboxy-4-methylthiazol-5-yl)ethyl phosphate. Reaction R10711. No gene is listed for this step.
3) New starting compound: Aminoimidazole ribotide => 4-Amino-2-methyl-5-(phosphooxymethyl)pyrimidine. Aminoimidazole ribotide + S-Adenosyl-L-methionine <=> 4-Amino-2-methyl-5-(phosphooxymethyl)pyrimidine + 5'-Deoxyadenosine + L-Methionine + Formate + CO (R03472, EC 4.1.99.17). Catalysed by phosphomethylpyrimidine synthase: CHITON_1727.
4) 4-Amino-2-methyl-5-(phosphooxymethyl)pyrimidine => 4-Amino-5-hydroxymethyl-2-methylpyrimidine diphosphate. ATP + 4-Amino-2-methyl-5-(phosphooxymethyl)pyrimidine <=> ADP + 4-Amino-5-hydroxymethyl-2-methylpyrimidine diphosphate (R04509, EC 2.7.4.7). Catalysed by hydroxymethylpyrimidine kinase / phosphomethylpyrimidine kinase / thiamine-phosphate diphosphorylase: CHITON_1447.
5) 4-Amino-5-hydroxymethyl-2-methylpyrimidine diphosphate + 2-(2-Carboxy-4-methylthiazol-5-yl)ethyl phosphate => Thiamin monophosphate. 4-Amino-5-hydroxymethyl-2-methylpyrimidine diphosphate + 2-(2-Carboxy-4-methylthiazol-5-yl)ethyl phosphate <=> Thiamin monophosphate + Diphosphate + CO2 (R10712, EC 2.5.1.3). Catalysed by thiamine-phosphate pyrophosphorylase: CHITON_1448; hydroxymethylpyrimidine kinase / phosphomethylpyrimidine kinase / thiamine-phosphate diphosphorylase: CHITON_1447.
6) Thiamin monophosphate => Thiamin diphosphate. ATP + Thiamin monophosphate <=> ADP + Thiamin diphosphate (R00617, EC 2.7.4.16). Catalysed by thiamine-monophosphate kinase: CHITON_2119.

Reaction sequence 2
1) 5-(2-Hydroxyethyl)-4-methylthiazole => 4-Methyl-5-(2-phosphooxyethyl)thiazole. ATP + 5-(2-Hydroxyethyl)-4-methylthiazole <=> ADP + 4-Methyl-5-(2-phosphooxyethyl)thiazole (R04448, EC 2.7.1.50). Catalysed by hydroxyethylthiazole kinase: CHITON_1449.
2) New starting compound: 4-Amino-5-hydroxymethyl-2-methylpyrimidine => 4-Amino-2-methyl-5-(phosphooxymethyl)pyrimidine. ATP + 4-Amino-5-hydroxymethyl-2-methylpyrimidine <=> ADP + 4-Amino-2-methyl-5-(phosphooxymethyl)pyrimidine (R03471, EC 2.7.1.49). Catalysed by hydroxymethylpyrimidine kinase / phosphomethylpyrimidine kinase / thiamine-phosphate diphosphorylase: CHITON_1447.
3) 4-Amino-2-methyl-5-(phosphooxymethyl)pyrimidine => 4-Amino-5-hydroxymethyl-2-methylpyrimidine diphosphate. Reaction R04509 (CHITON_1447), as in step 4 of reaction sequence 1.
4) 4-Amino-5-hydroxymethyl-2-methylpyrimidine diphosphate + 4-Methyl-5-(2-phosphooxyethyl)thiazole => Thiamin monophosphate. 4-Amino-5-hydroxymethyl-2-methylpyrimidine diphosphate + 4-Methyl-5-(2-phosphooxyethyl)thiazole <=> Diphosphate + Thiamin monophosphate (R03223, EC 2.5.1.3). Catalysed by thiamine-phosphate pyrophosphorylase: CHITON_1448; hydroxymethylpyrimidine kinase / phosphomethylpyrimidine kinase / thiamine-phosphate diphosphorylase: CHITON_1447.

Further reactions
- Adenylyl-[sulfur-carrier protein] => Thiocarboxy-[sulfur-carrier protein]. [Enzyme]-S-sulfanylcysteine + Adenylyl-[sulfur-carrier protein] + Reduced acceptor <=> AMP + Thiocarboxy-[sulfur-carrier protein] + [Enzyme]-cysteine + Acceptor (R07461, EC 2.8.1.4). Catalysed by tRNA uracil 4-sulfurtransferase: CHITON_2074, CHITON_1602.
- Thiamin diphosphate => Thiamin monophosphate. Thiamin diphosphate + H2O <=> Thiamin monophosphate + Orthophosphate (R00615, EC 3.6.1.15). Catalysed by nucleoside-triphosphatase: CHITON_1205.
- Thiamin diphosphate => Thiamin triphosphate. Thiamin diphosphate + ADP <=> Thiamin triphosphate + AMP (R11319, EC 2.7.4.3). Catalysed by adenylate kinase: CHITON_2039, CHITON_1476.
- Thiamine => 4-Amino-5-hydroxymethyl-2-methylpyrimidine + 5-(2-Hydroxyethyl)-4-methylthiazole. Thiamine + H2O <=> 4-Amino-5-hydroxymethyl-2-methylpyrimidine + 5-(2-Hydroxyethyl)-4-methylthiazole + H+ (R02133, EC 3.5.99.2). Catalysed by thiaminase (transcriptional activator TenA): CHITON_1452.
- N-Formyl-4-amino-5-aminomethyl-2-methylpyrimidine => 4-Amino-5-aminomethyl-2-methylpyrimidine. N-Formyl-4-amino-5-aminomethyl-2-methylpyrimidine + H2O <=> 4-Amino-5-aminomethyl-2-methylpyrimidine + Formate (R11313, EC 3.5.1.-). Catalysed by formylaminopyrimidine deformylase / aminopyrimidine aminohydrolase: CHITON_1451.
- 4-Amino-5-aminomethyl-2-methylpyrimidine => 4-Amino-5-hydroxymethyl-2-methylpyrimidine. 4-Amino-5-aminomethyl-2-methylpyrimidine + H2O <=> 4-Amino-5-hydroxymethyl-2-methylpyrimidine + Ammonia (R09993, EC 3.5.99.2, 3.5.99.-). Catalysed by thiaminase (transcriptional activator TenA): CHITON_1452; formylaminopyrimidine deformylase / aminopyrimidine aminohydrolase: CHITON_1451.

The pathway described above: Thiamine metabolism - Thermococcus chitonophagus
KEGG pathway tch00730
Class: Metabolism > Metabolism of cofactors and vitamins

Modules complete in this genome
- Thiamine biosynthesis, archaea, AIR (+ NAD+) => TMP/TPP (M00896)
- Thiamine salvage pathway, HMP/HET => TMP (M00899)
